Ether lipid biosynthesis in Sus scrofa

Class: Glycerolipid metabolism. Proteins placed by automatic annotation (unreviewed entries).

Member: alkylglycerone-phosphate synthase (EC 2.5.1.26). Genes: AGPS (I3LM15)
  a long chain fatty alcohol + a 1-acylglycerone 3-phosphate = a 1-O-alkylglycerone 3-phosphate + a long-chain fatty acid + H(+) [RHEA:36171]
Member: alkylglycerone-phosphate synthase (EC 2.5.1.26). Genes: AGPS (A0A4X1UI51)
  a long chain fatty alcohol + a 1-acylglycerone 3-phosphate = a 1-O-alkylglycerone 3-phosphate + a long-chain fatty acid + H(+) [RHEA:36171]
  1-hexadecanoylglycerone 3-phosphate + hexadecan-1-ol = 1-O-hexadecylglycerone 3-phosphate + hexadecanoate + H(+) [RHEA:40659]
  1-hexadecanoylglycerone 3-phosphate + a long-chain fatty acid = a 1-acylglycerone 3-phosphate + hexadecanoate [RHEA:40727]
Member: alkylglycerone-phosphate synthase (EC 2.5.1.26). Genes: AGPS (A0A286ZP15)
  a long chain fatty alcohol + a 1-acylglycerone 3-phosphate = a 1-O-alkylglycerone 3-phosphate + a long-chain fatty acid + H(+) [RHEA:36171]
  1-hexadecanoylglycerone 3-phosphate + a long-chain fatty acid = a 1-acylglycerone 3-phosphate + hexadecanoate [RHEA:40727]
  1-hexadecanoylglycerone 3-phosphate + hexadecan-1-ol = 1-O-hexadecylglycerone 3-phosphate + hexadecanoate + H(+) [RHEA:40659]
